Organism: Moraxella macacae 0408225. Proteins placed by automatic annotation (unreviewed entries).

Sub-pathway: FAD from FMN
Step 1 of 1: FAD synthase (EC 2.7.7.2); riboflavin kinase (EC 2.7.1.26). Genes: MOMA_00940 (L2F8Y5)
  FMN + ATP + H(+) = FAD + diphosphate [RHEA:17237]
  riboflavin + ATP = FMN + ADP + H(+) [RHEA:14357]

Pathway: FAD biosynthesis (cofactor biosynthesis) in Moraxella macacae 0408225.
